# 26 > 7 > 1 > 2

Organism: Solanum tuberosum
Source: MapMan bin assignment (Mercator4 v7, UniTato)

Genes assigned to this bin (2):
- Soltu.DM.01G000050
- Soltu.DM.04G012030

Identifier: 26.7.1.2
Parent bin: 26 > 7 > 1
